Organism: Ligilactobacillus agilis DSM 20509. Proteins placed by automatic annotation (unreviewed entries).

Sub-pathway: L-isoleucine from 2-oxobutanoate
Step 4 of 4: branched-chain-amino-acid transaminase (EC 2.6.1.42). Genes: FC14_GL000199 (A0A0R2A8G2)
  L-isoleucine + 2-oxoglutarate = (S)-3-methyl-2-oxopentanoate + L-glutamate [RHEA:24801]
  L-valine + 2-oxoglutarate = 3-methyl-2-oxobutanoate + L-glutamate [RHEA:24813]
  L-leucine + 2-oxoglutarate = 4-methyl-2-oxopentanoate + L-glutamate [RHEA:18321]

Pathway: L-isoleucine biosynthesis (amino-acid biosynthesis) in Ligilactobacillus agilis DSM 20509.
